Biosynthesis of type II polyketide products - Prauserella marina
KEGG pathway pmad01057
Organism: Prauserella marina (Prokaryotes > Bacteria > Actinomycetota > Prauserella)
The steps and any description are KEGG's general ones. This genome's genes are matched to them by orthology.
Class: Metabolism > Metabolism of terpenoids and polyketides

[Nogalavinone/aklavinone biosynthesis, deoxynogalonate/deoxyaklanonate => nogalavinone/aklavinone (module M00781, partly present)]
(1) Deoxynogalonate => Nogalonate. Deoxynogalonate + Oxygen <=> Nogalonate + H2O (R09327, EC 1.13.12.22). Catalysed by deoxynogalonate / 12-deoxyaklanonic acid monooxygenase: BAY61_07690.
(2) Nogalonate => Methyl nogalonate. Nogalonate + S-Adenosyl-L-methionine <=> Methyl nogalonate + S-Adenosyl-L-homocysteine (R06675, EC 2.1.1.-). Catalysed by O-methyltransferase / aklanonic acid methyltransferase: BAY61_07665.
(3) Methyl nogalonate <=> Nogalaviketone (R09328, EC 5.5.1.26). Catalysed by nogalonic acid methyl ester cyclase / aklanonic acid methyl ester cyclase: BAY61_07675.
(4) Nogalaviketone => Nogalavinone. Reaction R09329. No gene is listed for this step.
(5) New starting compound: 12-Deoxyaklanonic acid => Aklanonate. 12-Deoxyaklanonic acid + Oxygen <=> Aklanonate + H2O (R06679, EC 1.13.12.-). Catalysed by deoxynogalonate / 12-deoxyaklanonic acid monooxygenase: BAY61_07690.
(6) Aklanonate => Methyl aklanonate. Aklanonate + S-Adenosyl-L-methionine <=> Methyl aklanonate + S-Adenosyl-L-homocysteine (R06680, EC 2.1.1.288). Catalysed by O-methyltransferase / aklanonic acid methyltransferase: BAY61_07665.
(7) Methyl aklanonate <=> Aklaviketone (R06681, EC 5.5.1.23). Catalysed by nogalonic acid methyl ester cyclase / aklanonic acid methyl ester cyclase: BAY61_07675.
(8) Aklaviketone => Aklavinone. Reaction R06682. No gene is listed for this step.

[Further reactions]
  Methyl nogalonate <=> Auraviketone (R06676, EC 5.5.1.23). Catalysed by nogalonic acid methyl ester cyclase / aklanonic acid methyl ester cyclase: BAY61_07675.
  Nonaketamide monocyclic intermediate <=> Nonaketamide tricyclic intermediate (R09188). Catalysed by cyclase: BAY61_07775.
  7,9,12-Octaketide intermediate 3 => Octaketide bicyclic intermediate. 7,9,12-Octaketide intermediate 3 <=> Octaketide bicyclic intermediate + H2O (R09305, EC 4.-.-.-). Catalysed by cyclase: BAY61_12305.
  7,9,12-Decaketide intermediate 3 <=> Deoxynogalonate (R09325). Catalysed by cyclase: BAY61_07775.
  7,9,12-Decaketide intermediate 6 <=> 12-Deoxyaklanonic acid (R09326). Catalysed by cyclase: BAY61_07775.
  7,12-Decaketide intermediate 1 <=> Decaketide tricyclic intermediate (R09350). Catalysed by cyclase: BAY61_07775.
